L-rhamnose metabolism in Amantichitinum ursilacus

Class: Carbohydrate metabolism. Proteins placed by automatic annotation (unreviewed entries).

Member: L-rhamnose mutarotase (EC 5.1.3.32). Genes: rhaM (WG78_08885, A0A0N0GNV8)
  alpha-L-rhamnose = beta-L-rhamnose [RHEA:25584]
